mevalonate pathway I

Organism: Zea mays Ki11
Source: MaizeGDB_E2P2_Ki11 E2P2 pathway table (computationally predicted pathway/genome database)

Steps:
1. 2 acetyl-CoA <=> acetoacetyl-CoA + coenzyme A (EC 2.3.1.16, 2.3.1.9; ACETYL-COA-ACETYLTRANSFER-RXN)
   enzyme: acetyl-CoA C-acyltransferase, encoded by Zm00030ab175630, Zm00030ab223550, Zm00030ab232270, Zm00030ab260780, Zm00030ab283940, Zm00030ab335330
2. acetoacetyl-CoA + H2O + acetyl-CoA => H+ + coenzyme A + (S)-3-hydroxy-3-methylglutaryl-CoA (EC 2.3.3.10; HYDROXYMETHYLGLUTARYL-COA-SYNTHASE-RXN)
   enzyme: hydroxymethylglutaryl-CoA synthase, encoded by Zm00030ab001630, Zm00030ab102980, Zm00030ab216710, Zm00030ab320900, Zm00030ab406770
3. 2 H+ + 2 NADPH + (S)-3-hydroxy-3-methylglutaryl-CoA <=> 2 NADP+ + coenzyme A + (R)-mevalonate (EC 1.1.1.34; 1.1.1.34-RXN)
   enzyme: hydroxymethylglutaryl-CoA reductase (NADPH), encoded by Zm00030ab028320, Zm00030ab101980, Zm00030ab184320, Zm00030ab189740, Zm00030ab201110, Zm00030ab229460, Zm00030ab235470, Zm00030ab244190, Zm00030ab254240, Zm00030ab277110, Zm00030ab319080, Zm00030ab393780, Zm00030ab396640
4. (R)-mevalonate + ATP <=> H+ + (R)-5-phosphomevalonate + ADP (EC 2.7.1.36; MEVALONATE-KINASE-RXN)
   enzyme: mevalonate kinase, encoded by Zm00030ab039580, Zm00030ab093030, Zm00030ab210470, Zm00030ab210680, Zm00030ab314810, Zm00030ab345060, Zm00030ab368880
5. (R)-5-phosphomevalonate + ATP <=> (R)-mevalonate diphosphate + ADP (EC 2.7.4.2; PHOSPHOMEVALONATE-KINASE-RXN)
   enzyme: phosphomevalonate kinase, encoded by Zm00030ab011160, Zm00030ab401150
6. (R)-mevalonate diphosphate + ATP => phosphate + CO2 + 3-methylbut-3-en-1-yl diphosphate + ADP (EC 4.1.1.33; DIPHOSPHOMEVALONTE-DECARBOXYLASE-RXN)
   enzyme: diphosphomevalonate decarboxylase, encoded by Zm00030ab056710, Zm00030ab259580
7. 3-methylbut-3-en-1-yl diphosphate <=> prenyl diphosphate (EC 5.3.3.2; IPPISOM-RXN)
   enzyme: isopentenyl-diphosphate Delta-isomerase, encoded by Zm00030ab193510, Zm00030ab288830, Zm00030ab325770, Zm00030ab351740

Genes (39): Zm00030ab175630, Zm00030ab223550, Zm00030ab232270, Zm00030ab260780, Zm00030ab283940, Zm00030ab335330, Zm00030ab001630, Zm00030ab102980, Zm00030ab216710, Zm00030ab320900, Zm00030ab406770, Zm00030ab028320, Zm00030ab101980, Zm00030ab184320, Zm00030ab189740, Zm00030ab201110, Zm00030ab229460, Zm00030ab235470, Zm00030ab244190, Zm00030ab254240, Zm00030ab277110, Zm00030ab319080, Zm00030ab393780, Zm00030ab396640, Zm00030ab039580, Zm00030ab093030, Zm00030ab210470, Zm00030ab210680, Zm00030ab314810, Zm00030ab345060, Zm00030ab368880, Zm00030ab011160, Zm00030ab401150, Zm00030ab056710, Zm00030ab259580, Zm00030ab193510, Zm00030ab288830, Zm00030ab325770, Zm00030ab351740

Identifier: PWY-922
Synonyms: isoprenoid pathway; MVA pathway; isopentenyl diphosphate biosynthesis; dimethylallyl diphosphate biosynthesis
Pathway class: Mevalonate Pathways
Linked pathways: 3-methylbut-3-en-1-yl diphosphate -> geranyl diphosphate biosynthesis; acetyl-CoA -> pyruvate decarboxylation to acetyl CoA; prenyl diphosphate -> trans, trans-farnesyl diphosphate biosynthesis; (2E,6E)-farnesyl diphosphate -> superpathway of ergosterol biosynthesis I
Evidence in the reference record: computational

Summary (from the reference record of this pathway):
General Information: The biosynthesis of 3-methylbut-3-en-1-yl diphosphate (IPP) occurs via two distinct routes: the mevalonate pathway I (MVA pathway, this pathway) and the methylerythritol phosphate pathway I (MEP pathway). In the former, IPP is synthesized from the condensation of three acetyl-CoA molecules; General background: The biosynthesis of isopentenyl pyrophosphate (IPP) occurs via two distinct routes: the mevalonate pathway (MVA pathway, this pathway) and the methylerythritol phosphate pathway I (MEP pathway) [PMID 10584331]. In the former, IPP is synthesized from the condensation of three acetyl-CoA molecules; in contrast the MEP pathway occurs via the condensation of pyruvate and D-glyceraldehyde 3-phosphate. For many years, the MVA pathway was considered to be the sole source of IPP in all living organisms, however, several inconsistencies led to the discovery of the MEP pathway in bacteria and plants. In the latter the MVA pathway is located in the cytosol whilst the MEP pathway is found in plastids [PMID 12735695]. In eukaryotic cells, the mevalonate pathway leads to phytosterol biosynthesis (plants), superpathway of ergosterol biosynthesis I and dolichols via the formation of farnesyl diphosphate (FPP). IPP from this pathway is also used to synthesize cytosolic geranylgeranyl diphosphate (GGPP) which is used (along with FPP) for the prenylation of proteins. In plants, the mevalonate pathway is also a source of isoprene units for the biosynthesis of a variety of terpenoids (cytokinins, brassinosteroids, sesquiterpenes, polyprenoids). However, the MVA pathway appears not to function independently from the MEP pathway but rather interacts through metabolic cross-talk [PMID 12736259]. About the pathway: This pathway described as mevalonat pathway displays the enzymatic steps that lead to mevalonate and the further conversion towards dimethylallyl pyrophosphate (DMPP) one of the crucial intermediates that give rise to several terpenoid and plant hormone pathways. Most of the enzymes characterized in Arabidopsis thaliana from this pathway have been demonstrated to be fully functional, largely through functional complementation of bacterial and yeast mutant strains. The first enzyme of the pathway, i.e. acetoacetyl (AcAc)-CoA thiolase (AACT; EC 2.3.1.9) that catalyzes the condensation of two acetyl-CoA to form acetoacetyl-CoA has not yet been identified in Arabidopsis. The following enzyme hydroxymethylglutaryl-CoA synthase (HMGS) catalyzes the formation of the thermodynamically favourable aldol condensation of one molecule of AcAc-CoA with acetyl-CoA to form one molecule of S-HMG-CoA [PMID 8566777]. The proposal that the conversion from acetyl-CoA to hydroxymethylglutaryl-CoA comprising two enzymatic steps is carried out by a single enzyme [PMID 1685759] [PMID 8123686] was not confirmed as the yeast mutant deficient in acetoacetyl-CoA thiolase could not be functionally complemented. The isolation and characterization of hydroxymethylglutaryl-CoA synthase from Brassica juncea indicates that those conversions are conducted by two independent proteins [PMID 15233626]. The last enzymatic step to form mevalonate is accomplished by hydroxymethylglutaryl-CoA (HMG-CoA) reductase, which are encoded in Arabidopsis by two genes HMG1 and HMG2 from which HMG1 forms two isoforms, HMGR1S and HMGR1L [PMID 10333388]. The enzyme is located within the Endoplasmatic Reticulum (ER) but has also been found within new and so far unidentified vesicular structures in the cytoplasm and within the vacuole of differentiated cotyledon cells [PMID 15618432]. The remaining steps towards DMPP comprise two phosphorylation steps to convert mevalonate to mevalonate-5-diphosphate [PMID 7958957] [PMID 10794536]. Following the ATP-dependent decarboxylation of mevalonate-5-diphosphate to generate isopentenyl-pyrophosphate (IPP) [PMID 10344201] the final enzyme of the pathway, isopentenyl-diphosphate delta-isomerase encoded by two genes (IPP1, IPP2) forms dimethylallyl pyrophosphate (DMPP) [PMID 9484444].
